Acetyl-CoA biosynthesis in Cryobacterium melibiosiphilum

Class: Metabolic intermediate biosynthesis. Proteins placed by automatic annotation (unreviewed entries).

Sub-pathway: acetyl-CoA from acetate
Step 1 of 2: acetate kinase (EC 2.7.2.1). Genes: ackA (D6T64_02950, A0A3A5N0F6)
  acetate + ATP = acetyl phosphate + ADP [RHEA:11352]
Step 2 of 2: phosphate acetyltransferase (EC 2.3.1.8). Genes: D6T64_02955 (A0A3A5MNC5)
  acetyl-CoA + phosphate = acetyl phosphate + CoA [RHEA:19521]
